MapMan bin: RNA processing > pre-mRNA splicing > U2-type-intron-specific major spliceosome > U1 small nuclear ribonucleoprotein particle (snRNP) > protein factor (U1-70K)
Species: Secale cereale
Database: MapMan bin assignment (PLAZA 5.0)
Identifier: 16.2.1.1.1
Parent bin: RNA processing > pre-mRNA splicing > U2-type-intron-specific major spliceosome > U1 small nuclear ribonucleoprotein particle (snRNP)

Genes assigned to this bin (1):
- GWHGASIY002185
